Peptidoglycan recycling in Cystobacter fuscus DSM 2262

Class: Cell wall biogenesis. Proteins placed by automatic annotation (unreviewed entries).

Member: N-acetylmuramic acid 6-phosphate etherase (EC 4.2.1.126). Genes: murQ (D187_005842, S9PK56)
  N-acetyl-D-muramate 6-phosphate + H2O = N-acetyl-D-glucosamine 6-phosphate + (R)-lactate [RHEA:26410]
